Teichoic acid biosynthesis in Clostridium scatologenes

Class: Cell wall biogenesis. Proteins placed by automatic annotation (unreviewed entries).

Member: N-acetylglucosaminyldiphosphoundecaprenol N-acetyl-beta-D-mannosaminyltransferase (EC 2.4.1.187). Genes: CSCA_4801 (A0A0E3GSE4)
  UDP-N-acetyl-alpha-D-mannosamine + N-acetyl-alpha-D-glucosaminyl-di-trans,octa-cis-undecaprenyl diphosphate = N-acetyl-beta-D-mannosaminyl-(1->4)-N-acetyl-alpha-D-glucosaminyl di-trans,octa-cis-undecaprenyl diphosphate + UDP + H(+) [RHEA:16053]
